One subsystem of phaeogem Pleurocladia lacustris, a genome-scale metabolic model of Pleurocladia lacustris: 3 reactions and 15 genes.

- IMP + H2O + NAD+ ⇌ XMP + NADH + H+ in the cytosol. IMP:NAD+ oxidoreductase, encoded by (P_lacustris_contig217_6385_1) or (P_lacustris_contig2197_6469_1) or (P_lacustris_contig2094_6101_1).
- XMP + H2O → xanthosine + phosphate in the cytosol. Xanthosine 5'-phosphate phosphohydrolase, encoded by (P_lacustris_contig1009_172_1) or (P_lacustris_contig797_14535_1) or (P_lacustris_contig70_13615_1) or (P_lacustris_contig1157_1206_1) or (P_lacustris_contig233_6974_1) or (P_lacustris_contig860_15099_1) or (P_lacustris_contig658_13172_1) or (P_lacustris_contig40_10015_1) or (P_lacustris_contig188_5173_1) or (P_lacustris_contig736_13982_1) or (P_lacustris_contig317_8797_1).
- xanthine + NAD+ + H2O ⇌ urate + NADH + H+ in the cytosol. xanthine:NAD+ oxidoreductase, encoded by P_lacustris_contig282_8236_1.

Genes: P_lacustris_contig217_6385_1, P_lacustris_contig2197_6469_1, P_lacustris_contig2094_6101_1, P_lacustris_contig282_8236_1, P_lacustris_contig1009_172_1, P_lacustris_contig797_14535_1, P_lacustris_contig70_13615_1, P_lacustris_contig1157_1206_1, P_lacustris_contig233_6974_1, P_lacustris_contig860_15099_1, P_lacustris_contig658_13172_1, P_lacustris_contig40_10015_1, P_lacustris_contig188_5173_1, P_lacustris_contig736_13982_1, P_lacustris_contig317_8797_1

Subsystem: inosine 5'-phosphate degradation